MapMan bin: Cellular respiration > tricarboxylic acid cycle > aconitase
Species: Aquilegia oxysepala
Database: MapMan bin assignment (PLAZA 5.0)
Identifier: 2.3.2
Parent bin: Cellular respiration > tricarboxylic acid cycle

Genes assigned to this bin (2):
- Aqoxy1G02147
- Aqoxy6G01998
